# Lipoic acid metabolism - Chitinibacter fontanus
KEGG pathway cfon00785
Organism: Chitinibacter fontanus (Prokaryotes > Bacteria > Betaproteobacteria > Chitinibacter)
The steps and any description are KEGG's general ones. This genome's genes are matched to them by orthology.
Only part of this genome's gene assignments is listed here.
Class: Metabolism > Metabolism of cofactors and vitamins

## Pyruvate oxidation, pyruvate => acetyl-CoA (module M00307, complete in this genome)
(1) Pyruvate + Thiamin diphosphate => 2-(alpha-Hydroxyethyl)thiamine diphosphate. Pyruvate + Thiamin diphosphate <=> 2-(alpha-Hydroxyethyl)thiamine diphosphate + CO2 (R00014, EC 1.2.4.1). Catalysed by pyruvate dehydrogenase E1 component: aceE (HZU75_03670).
(2) 2-(alpha-Hydroxyethyl)thiamine diphosphate + Enzyme N6-(lipoyl)lysine <=> [Dihydrolipoyllysine-residue acetyltransferase] S-acetyldihydrolipoyllysine + Thiamin diphosphate (R03270, EC 1.2.4.1). Catalysed by pyruvate dehydrogenase E1 component: aceE.
(3) [Dihydrolipoyllysine-residue acetyltransferase] S-acetyldihydrolipoyllysine => Acetyl-CoA + Enzyme N6-(dihydrolipoyl)lysine. Acetyl-CoA + Enzyme N6-(dihydrolipoyl)lysine <=> CoA + [Dihydrolipoyllysine-residue acetyltransferase] S-acetyldihydrolipoyllysine (R02569, EC 2.3.1.12). Catalysed by pyruvate dehydrogenase E2 component (dihydrolipoyllysine-residue acetyltransferase): aceF (HZU75_03675).
Alternative to steps 1-3: Pyruvate => Acetyl-CoA. Pyruvate + CoA + NAD+ <=> Acetyl-CoA + CO2 + NADH + H+ (R00209, EC 1.2.1.104). Catalysed by pyruvate dehydrogenase E1 component: aceE; dihydrolipoyl dehydrogenase: lpdA (HZU75_01385), lpdA (HZU75_03680); pyruvate dehydrogenase E2 component (dihydrolipoyllysine-residue acetyltransferase): aceF.
(4) Enzyme N6-(dihydrolipoyl)lysine <=> Enzyme N6-(lipoyl)lysine. Enzyme N6-(dihydrolipoyl)lysine + NAD+ <=> Enzyme N6-(lipoyl)lysine + NADH + H+ (R07618, EC 1.8.1.4). Catalysed by dihydrolipoyl dehydrogenase: lpdA.

## Lipoic acid biosynthesis, plants and bacteria, octanoyl-ACP => dihydrolipoyl-E2/H (module M00881, complete in this genome)
(1) Octanoyl-[acp] => [Lipoyl-carrier protein E2]-N6-octanoyl-L-lysine. Octanoyl-[acp] + Lipoyl-carrier protein E2 <=> [Lipoyl-carrier protein E2]-N6-octanoyl-L-lysine + Acyl-carrier protein (R12427, EC 2.3.1.181). Catalysed by lipoyl(octanoyl) transferase: lipB (HZU75_04955).
(2) [Lipoyl-carrier protein E2]-N6-octanoyl-L-lysine => Enzyme N6-(dihydrolipoyl)lysine. [Lipoyl-carrier protein E2]-N6-octanoyl-L-lysine + [Fe-S] cluster scaffold protein carrying a [4Fe-4S]2+ cluster + 2 S-Adenosyl-L-methionine + 2 Reduced [2Fe-2S] ferredoxin + 8 H+ <=> Enzyme N6-(dihydrolipoyl)lysine + [Fe-S] cluster scaffold protein + 2 Hydrogen sulfide + 4 Fe2+ + 2 L-Methionine + 2 5'-Deoxyadenosine + 2 Oxidized [2Fe-2S] ferredoxin (R12423, EC 2.8.1.8). Catalysed by lipoyl synthase: lipA (HZU75_04950).
(3) From the substrate of step 1: Octanoyl-[acp] => [Glycine cleavage system H]-N6-octanoyl-L-lysine. Octanoyl-[acp] + Glycine cleavage system H <=> [Glycine cleavage system H]-N6-octanoyl-L-lysine + Acyl-carrier protein (R12428, EC 2.3.1.181). Catalysed by lipoyl(octanoyl) transferase: lipB.
(4) [Glycine cleavage system H]-N6-octanoyl-L-lysine => Dihydrolipoylprotein. [Glycine cleavage system H]-N6-octanoyl-L-lysine + [Fe-S] cluster scaffold protein carrying a [4Fe-4S]2+ cluster + 2 S-Adenosyl-L-methionine + 2 Reduced [2Fe-2S] ferredoxin + 8 H+ <=> Dihydrolipoylprotein + [Fe-S] cluster scaffold protein + 2 Hydrogen sulfide + 4 Fe2+ + 2 L-Methionine + 2 5'-Deoxyadenosine + 2 Oxidized [2Fe-2S] ferredoxin (R12424, EC 2.8.1.8). Catalysed by lipoyl synthase: lipA.

## Glycine cleavage system (module M00621, complete in this genome)
(1) Glycine + Lipoylprotein <=> [Protein]-S8-aminomethyldihydrolipoyllysine + CO2 (R03425, EC 1.4.4.2). Catalysed by glycine cleavage system P protein (glycine dehydrogenase): gcvP (HZU75_01610).
(2) [Protein]-S8-aminomethyldihydrolipoyllysine + Tetrahydrofolate <=> Dihydrolipoylprotein + 5,10-Methylenetetrahydrofolate + Ammonia (R04125, EC 2.1.2.10). Catalysed by glycine cleavage system T protein (aminomethyltransferase): gcvT (HZU75_01620).
(3) Dihydrolipoylprotein <=> Lipoylprotein. Dihydrolipoylprotein + NAD+ <=> Lipoylprotein + NADH + H+ (R03815, EC 1.8.1.4). Catalysed by dihydrolipoyl dehydrogenase: lpdA.
(4) From the substrate of step 2: Glycine + Tetrahydrofolate => Ammonia + 5,10-Methylenetetrahydrofolate. Glycine + Tetrahydrofolate + NAD+ <=> 5,10-Methylenetetrahydrofolate + Ammonia + CO2 + NADH + H+ (R01221, EC 1.4.1.27). Catalysed by glycine cleavage system P protein (glycine dehydrogenase): gcvP; dihydrolipoyl dehydrogenase: lpdA; glycine cleavage system T protein (aminomethyltransferase): gcvT; glycine cleavage system H protein: gcvH (HZU75_01615).

## Further reactions
2-Oxoglutarate + Thiamin diphosphate => 3-Carboxy-1-hydroxypropyl-ThPP. 2-Oxoglutarate + Thiamin diphosphate <=> 3-Carboxy-1-hydroxypropyl-ThPP + CO2 (R00621, EC 1.2.4.2). Catalysed by 2-oxoglutarate dehydrogenase E1 component: HZU75_01395.
3-Carboxy-1-hydroxypropyl-ThPP + Enzyme N6-(lipoyl)lysine <=> [Dihydrolipoyllysine-residue succinyltransferase] S-succinyldihydrolipoyllysine + Thiamin diphosphate (R03316, EC 1.2.4.2). Catalysed by 2-oxoglutarate dehydrogenase E1 component: HZU75_01395.
[Dihydrolipoyllysine-residue succinyltransferase] S-glutaryldihydrolipoyllysine => Enzyme N6-(dihydrolipoyl)lysine + Glutaryl-CoA. Glutaryl-CoA + Enzyme N6-(dihydrolipoyl)lysine <=> CoA + [Dihydrolipoyllysine-residue succinyltransferase] S-glutaryldihydrolipoyllysine (R02571, EC 2.3.1.61). Catalysed by 2-oxoglutarate dehydrogenase E2 component (dihydrolipoamide succinyltransferase): odhB (HZU75_01390).
[Dihydrolipoyllysine-residue succinyltransferase] S-succinyldihydrolipoyllysine => Succinyl-CoA + Enzyme N6-(dihydrolipoyl)lysine. Succinyl-CoA + Enzyme N6-(dihydrolipoyl)lysine <=> CoA + [Dihydrolipoyllysine-residue succinyltransferase] S-succinyldihydrolipoyllysine (R02570, EC 2.3.1.61). Catalysed by 2-oxoglutarate dehydrogenase E2 component (dihydrolipoamide succinyltransferase): odhB.

## Modules complete in this genome
Glycine cleavage system (M00621)
Pyruvate oxidation, pyruvate => acetyl-CoA (M00307)
Lipoic acid biosynthesis, plants and bacteria, octanoyl-ACP => dihydrolipoyl-E2/H (M00881)
